Organism: Rattus norvegicus (translated from human by orthology)

Regulation collected from pathway and interaction resources:
- A0A0G2JSI8 regulates transcription of [this gene product] [HTRIdb; PMID 20610535]
- A0A8I6A306 represses transcription of [this gene product] [SIGNOR, TRRUST; PMID 21337390]
- Cebpb (CCAAT/enhancer-binding protein beta) induces transcription of [this gene product] [ExTRI, NTNU.Curated; PMID 21917825]
- E2f4 regulates transcription of [this gene product] [HTRIdb; PMID 17531812]
- Hes1 (Transcription factor HES-1) induces transcription of [this gene product] [Pavlidis2021; PMID 25733872]

Target: A6JL67
Identifier: A6JL67